Riboflavin biosynthesis in Aequorivita antarctica

Class: Cofactor biosynthesis. Proteins placed by automatic annotation (unreviewed entries).

Sub-pathway: 2-hydroxy-3-oxobutyl phosphate from D-ribulose 5-phosphate
Step 1 of 1: 3,4-dihydroxy-2-butanone-4-phosphate synthase (EC 4.1.99.12). Genes: ribB (ESU54_07405, A0A5C6Z2H1)
  D-ribulose 5-phosphate = (2S)-2-hydroxy-3-oxobutyl phosphate + formate + H(+) [RHEA:18457]

Sub-pathway: 5-amino-6-(D-ribitylamino)uracil from GTP
Step 2 of 4: diaminohydroxyphosphoribosylaminopyrimidine deaminase (EC 3.5.4.26); 5-amino-6-(5-phosphoribosylamino)uracil reductase (EC 1.1.1.193). Genes: ribD (ESU54_16420, A0A5C6YV89)
  2,5-diamino-6-hydroxy-4-(5-phosphoribosylamino)-pyrimidine + H2O + H(+) = 5-amino-6-(5-phospho-D-ribosylamino)uracil + NH4(+) [RHEA:21868]
  5-amino-6-(5-phospho-D-ribitylamino)uracil + NADP(+) = 5-amino-6-(5-phospho-D-ribosylamino)uracil + NADPH + H(+) [RHEA:17845]

Sub-pathway: riboflavin from 2-hydroxy-3-oxobutyl phosphate and 5-amino-6-(D-ribitylamino)uracil
Step 1 of 2: 6,7-dimethyl-8-ribityllumazine synthase (EC 2.5.1.78). Genes: ribH (ESU54_16975, A0A5C6YV39)
  (2S)-2-hydroxy-3-oxobutyl phosphate + 5-amino-6-(D-ribitylamino)uracil = 6,7-dimethyl-8-(1-D-ribityl)lumazine + phosphate + 2 H2O + H(+) [RHEA:26152]
